Target: Sec23ip
Organism: Mus musculus (translated from human by orthology)
Evidence: text mining, prediction, high-throughput screens or automatic expansion of pathway diagrams; not curated as such by hand
Identifier: A0A0U1RPB3

Text-mined or predicted regulation:
1. Hif1a (Hypoxia-inducible factor 1-alpha) regulates transcription of Sec23ip [ARACNe-GTEx, HTRIdb, PAZAR, DoRothEA confidence D; PMID 19828020]
2. Runx1 regulates transcription of Sec23ip [PAZAR, DoRothEA confidence D; PMID 20019798]
3. Transcription factors without a cited paper, each regulates transcription of Sec23ip: Cebpa, Ctcf, E2f1, Egr1, Ets1, Fos, Foxa1, Hnf4a, Mitf, Prdm14, Tfap2c [PAZAR, DoRothEA confidence D]; Glyr1 [ReMap, DoRothEA confidence D]; Stat1 [ARACNe-GTEx, PAZAR, DoRothEA confidence D]; Yy1 [ENCODE-proximal]